Glyoxylate cycle in Salipiger bermudensis HTCC2601

Class: Carbohydrate metabolism. Proteins placed by automatic annotation (unreviewed entries).

Sub-pathway: (S)-malate from isocitrate
Step 2 of 2: malate synthase (EC 2.3.3.9). Genes: glcB (R2601_08551, Q0FHL8)
  glyoxylate + acetyl-CoA + H2O = (S)-malate + CoA + H(+) [RHEA:18181]
